Protein homeostasis > ubiquitin-proteasome system > N-degron pathways
Lolium perenne, MapMan bin assignment (PLAZA 5.0)

Identifier: 19.2.1
Parent bin: Protein homeostasis > ubiquitin-proteasome system
Child terms with annotated genes: Protein homeostasis > ubiquitin-proteasome system > N-degron pathways > Ac/N-degron pathway (8); Protein homeostasis > ubiquitin-proteasome system > N-degron pathways > Arg/N-degron pathway (14); Protein homeostasis > ubiquitin-proteasome system > N-degron pathways > Pro/N-degron pathway (15)

Protein homeostasis > ubiquitin-proteasome system > N-degron pathways > Ac/N-degron pathway (8):
V3.Lp_chr7_0.1G12182, V3.Lp_chr3_0G7638, V3.Lp_chr7_0.1G8270, V3.Lp_chr3_0G10208, V3.Lp_chr4_0G21874, V3.Lp_chr1_0G19590, V3.Lp_chr1_0G19582, V3.Lp_chr7_0.1G1680

Protein homeostasis > ubiquitin-proteasome system > N-degron pathways > Arg/N-degron pathway (14):
V3.Lp_chr4_0G3138, V3.Lp_chr4_0G21602, V3.Lp_chr7_0.1G10034, V3.Lp_chr1_0G16020, V3.Lp_chr1_0G17466, V3.Lp_chr1_0G13326, V3.Lp_chr5_0G11226, V3.Lp_chr3_0G16104, V3.Lp_chr5_0G2834, V3.Lp_chr6_0G12064, V3.Lp_chr7_0.1G4996, V3.Lp_chr6_0G12062, V3.Lp_chr1_0G19746, V3.Lp_chr3_0G3824

Protein homeostasis > ubiquitin-proteasome system > N-degron pathways > Pro/N-degron pathway (15):
- V3.Lp_chr1_0G4384
- V3.Lp_chr1_0G8134
- V3.Lp_chr3_0G1604
- V3.Lp_chr3_0G5886
- V3.Lp_chr3_0G5890
- V3.Lp_chr4_0G14360
- V3.Lp_chr4_0G23836
- V3.Lp_chr6_0G13138
- V3.Lp_chr6_0G710
- V3.Lp_chr6_0G720
- V3.Lp_chr6_0G9984
- V3.Lp_chr7_0.1G7566
- V3.Lp_chr7_0.1G7568
- V3.Lp_chr7_0.1G9186
- V3.Lp_chr7_0.1G9190
